# Biotin metabolism - Gaoshiqia hydrogeniformans
KEGG pathway ghy00780
Organism: Gaoshiqia hydrogeniformans (Prokaryotes > Bacteria > Bacteroidota > Gaoshiqia)
Derived from the reference map by orthology, which does not show that the pathway is active here.
Only part of this genome's gene assignments is listed here.
Class: Metabolism > Metabolism of cofactors and vitamins

Biotin (vitamin H or vitamin B7) is the essential cofactor of biotin-dependent carboxylases, such as pyruvate carboxylase and acetyl-CoA carboxylase. Mammals cannot synthesize biotin, while in bacteria, fungi, and plants it is synthesized from pimelate thioester through different pathways. In E. coli and many organisms, pimelate thioester is derived from malonyl-ACP. The pathway starts with the methylation to malonyl-ACP methyl ester, followed by the fatty acid chain elongation cycle to form pimeloyl-ACP methyl ester, which is then demethylated to form pimeloyl-ACP. Pimeloyl-ACP is converted to biotin through the final four steps in the biotin bicyclic ring assembly, which are conserved among biotin-producing organisms. In B. subtilis, biotin is derived from pimeloyl-ACP formed by oxidative cleavage of long-chain acyl-ACPs. Some bacteria synthesize biotin from pimeloyl-CoA derived from pimelate. Biotin is covalently attached to biotin-dependent carboxylase by biotin protein ligase, also known as holocarboxylase synthase in mammals, to form an active holocarboxylase. After degradation of the biotinylated carboxylase into biocytin, it is further degraded by biotinidase to release free biotin, which is recycled in holocarboxylase synthesis. Biotin is catabolized by beta-oxidation of the valeric acid side chain or oxidation of sulfur in the heterocyclic ring.

## Reactions
  Malonyl-[acp] methyl ester => 3-Ketoglutaryl-[acp] methyl ester. Malonyl-[acp] methyl ester + Malonyl-[acyl-carrier protein] <=> 3-Ketoglutaryl-[acp] methyl ester + CO2 + Acyl-carrier protein (R10115, EC 2.3.1.179). Catalysed by 3-oxoacyl-[acyl-carrier-protein] synthase II: fabF (ACOIT5_03020).
  Glutaryl-[acp] methyl ester => 3-Ketopimeloyl-[acp] methyl ester. Glutaryl-[acp] methyl ester + Malonyl-[acyl-carrier protein] <=> 3-Ketopimeloyl-[acp] methyl ester + CO2 + Acyl-carrier protein (R10119, EC 2.3.1.179). Catalysed by 3-oxoacyl-[acyl-carrier-protein] synthase II: fabF.
  Dethiobiotin => Biotin. Dethiobiotin + Sulfur donor + 2 S-Adenosyl-L-methionine + 2 e- + 2 H+ <=> Biotin + 2 L-Methionine + 2 5'-Deoxyadenosine (R01078, EC 2.8.1.6). Catalysed by biotin synthase: hydE (ACOIT5_18780).
